# Oxidative phosphorylation - Chlorobium phaeovibrioides
KEGG pathway pvi00190
Organism: Chlorobium phaeovibrioides (Prokaryotes > Bacteria > Chlorobiota > Chlorobium)
The steps and any description are KEGG's general ones. This genome's genes are matched to them by orthology.
Class: Metabolism > Energy metabolism

Reactions:
* Succinate + Quinone => Fumarate + Hydroquinone. Quinone + Succinate <=> Hydroquinone + Fumarate (R02164, EC 1.3.5.1). Catalysed by succinate dehydrogenase flavoprotein subunit: Cvib_1638, Cvib_1722; succinate dehydrogenase iron-sulfur subunit: Cvib_1637, Cvib_1721; succinate dehydrogenase cytochrome b subunit: Cvib_1636, Cvib_1723.
* Ubiquinone + NADH + H+ => Ubiquinol + NAD+. Ubiquinone + NADH + H+ + 4 H+ <=> Ubiquinol + NAD+ + 4 H+ (R11945, EC 7.1.1.2). Catalysed by NADH-quinone oxidoreductase subunit A: Cvib_1093; NADH-quinone oxidoreductase subunit B: Cvib_1092; NADH-quinone oxidoreductase subunit C: Cvib_1091; NADH-quinone oxidoreductase subunit D: Cvib_1090; NADH-quinone oxidoreductase subunit H: Cvib_1089; NADH-quinone oxidoreductase subunit I: Cvib_1088; NADH-quinone oxidoreductase subunit J: Cvib_1087; NADH-quinone oxidoreductase subunit K: Cvib_1086; NADH-quinone oxidoreductase subunit L: Cvib_1085; NADH-quinone oxidoreductase subunit M: Cvib_1084; NADH-quinone oxidoreductase subunit N: Cvib_1083.

Other genes on the map:
* Cvib_1373: FAD-dependent pyridine nucleotide-disulfide oxidoreductase [K03885; EC 1.6.5.9]
* Cvib_0531: cytochrome bd quinol oxidase subunit 1 apoprotein [K00425; EC 7.1.1.7]
* Cvib_0530: cytochrome bd quinol oxidase subunit 2 apoprotein [K00426; EC 7.1.1.7]
* Cvib_1623: cytochrome c, class I [K08738]
* Cvib_1628: ATP synthase F1 subcomplex alpha subunit [K02111; EC 7.1.2.2, 7.2.2.1]
* Cvib_0025: ATP synthase F1 subcomplex beta subunit [K02112; EC 7.1.2.2, 7.2.2.1]
* Cvib_1627: ATP synthase F1 subcomplex gamma subunit [K02115]
* Cvib_1740: ATP synthase F1 subcomplex delta subunit [K02113]
* Cvib_0024: ATP synthase F1 subcomplex epsilon subunit [K02114]
* Cvib_1743: ATP synthase F0 subcomplex A subunit [K02108]
* Cvib_1741: ATP synthase F0 subcomplex B subunit [K02109]
* Cvib_1742: ATP synthase F0 subcomplex C subunit [K02110]
* Cvib_1028: Inorganic diphosphatase [K01507; EC 3.6.1.1]
* Cvib_0897: Polyphosphate kinase [K00937; EC 2.7.4.1]

Compounds on the reference map, across all species:
H2O; ATP; NAD+; NADH; Oxygen; ADP; Orthophosphate; Diphosphate; Succinate; H+; Fumarate; Triphosphate

Modules complete in this genome:
* F-type ATPase, prokaryotes and chloroplasts (M00157)
